MapMan bin: RNA biosynthesis > DNA-dependent RNA polymerase (Pol) complexes > Pol II catalytic components > subunit 1
Species: Cucumis sativus L.
Database: MapMan bin assignment (PLAZA 5.0)
Identifier: 15.1.2.1
Parent bin: RNA biosynthesis > DNA-dependent RNA polymerase (Pol) complexes > Pol II catalytic components

Genes assigned to this bin (1):
- CsaV3_3G000490
